Pyruvate metabolism in unclassified Ruminococcus (metagenomic species pangenome msp_2006)
Subsystem of Gut microbiome atlas model msp_2006, a genome-scale metabolic model of unclassified Ruminococcus (metagenomic species pangenome msp_2006). It holds 9 reactions.
The model file names no subsystems; reactions are grouped by the subsystem or pathway that their identifiers have in BiGG, VMH, KEGG or MetaCyc, so a group may be only a fragment of its pathway.

1. (S)-Malate:NADP+ oxidoreductase(oxaloacetate-decarboxylating), EC 1.1.1.38, 1.1.1.39, 1.1.1.40, 4.1.1.3
   NAD + L-Malate <-> NADH + CO2 + Pyruvate  (cytosol)

2. Acetyl-CoA:formate C-acetyltransferase, EC 2.3.1.54
   CoA + Pyruvate -> Acetyl-CoA + Formate  (cytosol)

3. (S)-Malate:NADP+ oxidoreductase(oxaloacetate-decarboxylating), EC 1.1.1.38, 1.1.1.39, 1.1.1.40, 4.1.1.3
   NADP + L-Malate <-> NADPH + CO2 + Pyruvate  (cytosol)

4. (R)-Lactate:NAD+ oxidoreductase, EC 1.1.1.28
   NADH + Pyruvate + H+ -> NAD + D-Lactate  (cytosol)

5. Oxaloacetate carboxy-lyase, EC 4.1.1.3
   Oxaloacetate + H+ -> CO2 + Pyruvate  (cytosol)

6. Acetyl adenylate:CoA ligase (AMP-forming), EC 6.2.1.1
   CoA + Acetyl adenylate -> AMP + Acetyl-CoA  (cytosol)

7. Acetate:CoA ligase (AMP-forming), EC 6.2.1.1
   PPi + Acetyl adenylate -> ATP + Acetate + H+  (cytosol)

8. S-(2-Hydroxyacyl)glutathione hydrolase, EC 3.1.2.6
   H2O + (R)-S-Lactoylglutathione -> GSH + H+ + D-Lactate  (cytosol)

9. NTP:pyruvate O2-phosphotransferase, EC 2.7.1.40
   Phosphoenolpyruvate + NDP -> Pyruvate + NTP  (cytosol)